Coenzyme metabolism > iron-sulfur cluster assembly machinery > cytosolic CIA system > assembly phase > electron donor complex
Prasinoderma coloniale, MapMan bin assignment (PLAZA 5.0)

Identifier: 7.11.3.1.1
Parent bin: Coenzyme metabolism > iron-sulfur cluster assembly machinery > cytosolic CIA system > assembly phase
Child terms with annotated genes: Coenzyme metabolism > iron-sulfur cluster assembly machinery > cytosolic CIA system > assembly phase > electron donor complex > component DRE2 (1)

Coenzyme metabolism > iron-sulfur cluster assembly machinery > cytosolic CIA system > assembly phase > electron donor complex > component DRE2 (1):
- PRCOL_00002502
